One subsystem of EMBL GEMs Tropicibacter litoreus R37 CECT 7639, a genome-scale metabolic model of Tropicibacter litoreus R37 CECT 7639: 3 reactions and 5 genes.
The model file names no subsystems; reactions are grouped by the subsystem or pathway that their identifiers have in BiGG, VMH, KEGG or MetaCyc, so a group may be only a fragment of its pathway.

1. Choline dehydrogenase, EC 1.1.1.1
   Choline + NAD+ -> Betaine aldehyde + H+ + NADH  (cytosol)
   Genes: WP_085794981.1 or WP_085795713.1

2. D amino acid oxidase, EC 1.4.3.3
   D-Alanine + H2O + O2 -> Hydrogen peroxide + Ammonium + Pyruvate  (cytosol)
   Genes: WP_085796112.1

3. G glutamyltransferase, EC 2.3.2.2
   L-Alanine + Reduced glutathione -> Cys-Gly + 5 L Glutamyl L alanine  (cytosol)
   Genes: WP_085794675.1 and WP_085797033.1

Genes: WP_085794981.1, WP_085795713.1, WP_085796112.1, WP_085794675.1, WP_085797033.1

Subsystem: Other Amino Acid Metabolism